Fatty acid biosynthesis in Jannaschia faecimaris

Class: Lipid metabolism. Proteins placed by automatic annotation (unreviewed entries).

Member: enoyl-[acyl-carrier-protein] reductase (NADH) (EC 1.3.1.9). Genes: SAMN05444004_103206 (A0A1H3MXD5), SAMN05444004_11170 (A0A1H3SCI3)
  a 2,3-saturated acyl-[ACP] + NAD(+) = a (2E)-enoyl-[ACP] + NADH + H(+) [RHEA:10240]
Member: beta-ketoacyl-[acyl-carrier-protein] synthase III (EC 2.3.1.180). Genes: fabH (SAMN05444004_106183, A0A1H3QLF0)
  malonyl-[ACP] + acetyl-CoA + H(+) = 3-oxobutanoyl-[ACP] + CO2 + CoA [RHEA:12080]
Member: 3-hydroxyacyl-[acyl-carrier-protein] dehydratase (EC 4.2.1.59). Genes: SAMN05444004_103203 (A0A1H3MWZ2)
  a (3R)-hydroxyacyl-[ACP] = a (2E)-enoyl-[ACP] + H2O [RHEA:13097]
Member: 3-oxoacyl-[acyl-carrier-protein] reductase (EC 1.1.1.100). Genes: SAMN05444004_11012 (A0A1H3RZP5)
  a (3R)-hydroxyacyl-[ACP] + NADP(+) = a 3-oxoacyl-[ACP] + NADPH + H(+) [RHEA:17397]
Member: beta-ketoacyl-[acyl-carrier-protein] synthase I (EC 2.3.1.41); beta-ketoacyl-[acyl-carrier-protein] synthase II (EC 2.3.1.179). Genes: SAMN05444004_11021 (A0A1H3RY35)
  a fatty acyl-[ACP] + malonyl-[ACP] + H(+) = a 3-oxoacyl-[ACP] + holo-[ACP] + CO2 [RHEA:22836]
  (9Z)-hexadecenoyl-[ACP] + malonyl-[ACP] + H(+) = 3-oxo-(11Z)-octadecenoyl-[ACP] + holo-[ACP] + CO2 [RHEA:55040]
Other members. Genes: SAMN05444004_10825 (A0A1H3R9I3), acpP (SAMN05444004_11011, A0A1H3RYM3)
